Organism: Rattus norvegicus
EC: 3.1.3.3

Function
Catalyzes the last step in the biosynthesis of serine from carbohydrates. The reaction mechanism proceeds via the formation of a phosphoryl-enzyme intermediates (By similarity).

Reactions catalysed
Phosphoserine + Water => L-Serine + Phosphate

Enzyme or complex: Phosphoserine phosphatase (Psph, UniProt Q5M819)